A KEGG organism pathway
Organism: Erysipelothrix sp. HDW6C (Prokaryotes > Bacteria > other Bacillota > Erysipelothrix)
The steps and any description are KEGG's general ones. This genome's genes are matched to them by orthology.

Reactions:
  1,4-Dihydroxy-2-naphthoate + all-trans-Polyprenyl diphosphate => Demethylmenaquinol. all-trans-Polyprenyl diphosphate + 1,4-Dihydroxy-2-naphthoate <=> Demethylmenaquinol + Diphosphate + CO2 (R10757, EC 2.5.1.74). Catalysed by 1,4-dihydroxy-2-naphthoate polyprenyltransferase: ubiA (G7062_10765).
  Phylloquinone => Phylloquinol. Phylloquinone + NADH + H+ <=> Phylloquinol + NAD+ (R03816, EC 1.6.5.2). Catalysed by NAD(P)H dehydrogenase (quinone): G7062_00995.
  Menaquinone => Menaquinol. Menaquinone + H+ + NADH <=> Menaquinol + NAD+ (R02964, EC 1.6.5.2). Catalysed by NAD(P)H dehydrogenase (quinone): G7062_00995.

Name of this pathway: Ubiquinone and other terpenoid-quinone biosynthesis - Erysipelothrix sp. HDW6C
KEGG pathway erd00130
Class: Metabolism > Metabolism of cofactors and vitamins

Ubiquinone (UQ), also called coenzyme Q, and plastoquinone (PQ) are electron carriers in oxidative phosphorylation and photosynthesis, respectively. The quinoid nucleus of ubiquinone is derived from the shikimate pathway; 4-hydroxybenzoate is directly formed from chorismate in bacteria, while it can be formed from either chorismate or tyrosine in yeast. The following biosynthesis of terpenoid moiety involves reactions of prenylation, decarboxylation, and three hydroxylations alternating with three methylations. The order of these reactions are somewhat different between bacteria and yeast. Phylloquinone (vitamin K1), menaquinone (vitamin K2), and tocopherol (vitamin E) are fat-soluble vitamins. Phylloquinone is a compound present in all photosynthetic plants serving as a cofactor for photosystem I-mediated electron transport. Menaquinone is an obligatory component of the electron-transfer pathway in bacteria.
